Organism: Strix nigrolineata. Proteins placed by automatic annotation (unreviewed entries).

Sub-pathway: pyridoxal 5'-phosphate from pyridoxal
Step 1 of 1: pyridoxal kinase (EC 2.7.1.35). Genes: Pdxk (CICNIG_R07802, A0A7K8UTU0)
  pyridoxal + ATP = pyridoxal 5'-phosphate + ADP + H(+) [RHEA:10224]
  pyridoxamine + ATP = pyridoxamine 5'-phosphate + ADP + H(+) [RHEA:25104]
  pyridoxine + ATP = pyridoxine 5'-phosphate + ADP + H(+) [RHEA:25108]

Not placed at a step:
Other members. Genes: Pnpo (CICNIG_R02661, A0A7K8VCC0)

Pathway: pyridoxal 5'-phosphate salvage (cofactor metabolism) in Strix nigrolineata.
